A KEGG organism pathway
Organism: Acetobacter ghanensis (Prokaryotes > Bacteria > Alphaproteobacteria > Acetobacter)
The steps and any description are KEGG's general ones. This genome's genes are matched to them by orthology.
Only part of this genome's gene assignments is listed here.

Reactions
- O-Phospho-4-hydroxy-L-threonine => 2-Amino-3-oxo-4-phosphonooxybutyrate. O-Phospho-4-hydroxy-L-threonine + NAD+ <=> 2-Amino-3-oxo-4-phosphonooxybutyrate + NADH + H+ (R05681, EC 1.1.1.262). Catalysed by 4-hydroxythreonine-4-phosphate dehydrogenase: pdxA (AGA_1031).
- 2-Amino-3-oxo-4-phosphonooxybutyrate => 3-Amino-2-oxopropyl phosphate. 2-Amino-3-oxo-4-phosphonooxybutyrate <=> 3-Amino-2-oxopropyl phosphate + CO2 (R07406, EC 1.1.1.262). Catalysed by 4-hydroxythreonine-4-phosphate dehydrogenase: pdxA.

This pathway is Vitamin B6 metabolism - Acetobacter ghanensis.
KEGG pathway aghn00750
Class: Metabolism > Metabolism of cofactors and vitamins
